DNA damage response > base excision repair (BER) > bifunctional glycosylase-lyase and endonuclease (NTH)
Helianthus annuus, MapMan bin assignment (PLAZA 5.0)

Identifier: 14.5.11
Parent bin: DNA damage response > base excision repair (BER)

Genes assigned to this bin (1):
- HanXRQChr06g0172341
